Pathway: Terpenoid backbone biosynthesis - Blautia parvula
KEGG pathway blar00900
Organism: Blautia parvula (Prokaryotes > Bacteria > Clostridia > Blautia)
Projected from a reference pathway through KEGG orthologs, so not all of it need apply to this organism.
Class: Metabolism > Metabolism of terpenoids and polyketides

Terpenoids, also known as isoprenoids, are a large class of natural products consisting of isoprene (C5) units. There are two biosynthetic pathways, the mevalonate pathway and the non-mevalonate pathway or the MEP/DOXP pathway, for the terpenoid building blocks: isopentenyl diphosphate (IPP) and dimethylallyl diphosphate (DMAPP). The action of prenyltransferases then generates higher-order building blocks: geranyl diphosphate (GPP), farsenyl diphosphate (FPP), and geranylgeranyl diphosphate (GGPP), which are the precursors of monoterpenoids (C10), sesquiterpenoids (C15), and diterpenoids (C20), respectively. Condensation of these building blocks gives rise to the precursors of sterols (C30) and carotenoids (C40). The MEP/DOXP pathway is absent in higher animals and fungi, but in green plants the MEP/DOXP and mevalonate pathways co-exist in separate cellular compartments. The MEP/DOXP pathway, operating in the plastids, is responsible for the formation of essential oil monoterpenes and linalyl acetate, some sesquiterpenes, diterpenes, and carotenoids and phytol. The mevalonate pathway, operating in the cytosol, gives rise to triterpenes, sterols, and most sesquiterpenes.

## C5 isoprenoid biosynthesis, non-mevalonate pathway (module M00096, complete in this genome)
(1) D-Glyceraldehyde 3-phosphate + Pyruvate <=> 1-Deoxy-D-xylulose 5-phosphate. Pyruvate + D-Glyceraldehyde 3-phosphate <=> 1-Deoxy-D-xylulose 5-phosphate + CO2 (R05636, EC 2.2.1.7). Catalysed by 1-deoxy-D-xylulose-5-phosphate synthase: dxs (LC508_00845).
(2) 1-Deoxy-D-xylulose 5-phosphate => 2-C-Methyl-D-erythritol 4-phosphate. 2-C-Methyl-D-erythritol 4-phosphate + NADP+ <=> 1-Deoxy-D-xylulose 5-phosphate + NADPH + H+ (R05688, EC 1.1.1.267). Catalysed by 1-deoxy-D-xylulose-5-phosphate reductoisomerase: dxr (LC508_01720).
(3) 2-C-Methyl-D-erythritol 4-phosphate => 4-(Cytidine 5'-diphospho)-2-C-methyl-D-erythritol. 2-C-Methyl-D-erythritol 4-phosphate + CTP <=> 4-(Cytidine 5'-diphospho)-2-C-methyl-D-erythritol + Diphosphate (R05633, EC 2.7.7.60). Catalysed by 2-C-methyl-D-erythritol 4-phosphate cytidylyltransferase: ispD (LC508_24905), LC508_26880.
(4) 4-(Cytidine 5'-diphospho)-2-C-methyl-D-erythritol => 2-Phospho-4-(cytidine 5'-diphospho)-2-C-methyl-D-erythritol. 4-(Cytidine 5'-diphospho)-2-C-methyl-D-erythritol + ATP <=> 2-Phospho-4-(cytidine 5'-diphospho)-2-C-methyl-D-erythritol + ADP (R05634, EC 2.7.1.148). Catalysed by 4-diphosphocytidyl-2-C-methyl-D-erythritol kinase: ispE (LC508_15735).
(5) 2-Phospho-4-(cytidine 5'-diphospho)-2-C-methyl-D-erythritol => 2-C-Methyl-D-erythritol 2,4-cyclodiphosphate. 2-Phospho-4-(cytidine 5'-diphospho)-2-C-methyl-D-erythritol <=> 2-C-Methyl-D-erythritol 2,4-cyclodiphosphate + CMP (R05637, EC 4.6.1.12). Catalysed by 2-C-methyl-D-erythritol 2,4-cyclodiphosphate synthase: ispF (LC508_10360).
(6) 2-C-Methyl-D-erythritol 2,4-cyclodiphosphate => 1-Hydroxy-2-methyl-2-butenyl 4-diphosphate. 2-C-Methyl-D-erythritol 2,4-cyclodiphosphate + 2 Reduced ferredoxin <=> 1-Hydroxy-2-methyl-2-butenyl 4-diphosphate + H2O + 2 Oxidized ferredoxin (R08689, EC 1.17.7.1). Catalysed by (E)-4-hydroxy-3-methylbut-2-enyl-diphosphate synthase: ispG (LC508_13300). Alternatively: 1-Hydroxy-2-methyl-2-butenyl 4-diphosphate + H2O + Oxidized flavodoxin <=> 2-C-Methyl-D-erythritol 2,4-cyclodiphosphate + Reduced flavodoxin (R10859, EC 1.17.7.3). Catalysed by (E)-4-hydroxy-3-methylbut-2-enyl-diphosphate synthase: ispG.
(7) 1-Hydroxy-2-methyl-2-butenyl 4-diphosphate => Isopentenyl diphosphate. 1-Hydroxy-2-methyl-2-butenyl 4-diphosphate + 2 Reduced ferredoxin + 2 H+ <=> Isopentenyl diphosphate + 2 Oxidized ferredoxin + H2O (R05884, EC 1.17.7.4). Catalysed by 4-hydroxy-3-methylbut-2-en-1-yl diphosphate reductase: ispH (LC508_03445).
(8) Isopentenyl diphosphate <=> Dimethylallyl diphosphate (R01123, EC 5.3.3.2). Catalysed by isopentenyl-diphosphate Delta-isomerase: idi (LC508_26065).

## C10-C20 isoprenoid biosynthesis, bacteria (module M00364, complete in this genome)
(1) Dimethylallyl diphosphate + Isopentenyl diphosphate => Geranyl diphosphate. Dimethylallyl diphosphate + Isopentenyl diphosphate <=> Diphosphate + Geranyl diphosphate (R01658, EC 2.5.1.1). Catalysed by geranylgeranyl diphosphate synthase, type II: LC508_00840.
(2) Geranyl diphosphate + Isopentenyl diphosphate => trans,trans-Farnesyl diphosphate. Geranyl diphosphate + Isopentenyl diphosphate <=> Diphosphate + trans,trans-Farnesyl diphosphate (R02003, EC 2.5.1.10). Catalysed by geranylgeranyl diphosphate synthase, type II: LC508_00840.
(3) trans,trans-Farnesyl diphosphate + Isopentenyl diphosphate => Geranylgeranyl diphosphate. trans,trans-Farnesyl diphosphate + Isopentenyl diphosphate <=> Diphosphate + Geranylgeranyl diphosphate (R02061, EC 2.5.1.29). Catalysed by geranylgeranyl diphosphate synthase, type II: LC508_00840.

## Further reactions
- trans-Anhydromevalonate 5-phosphate => Isopentenyl phosphate. trans-Anhydromevalonate 5-phosphate <=> Isopentenyl phosphate + CO2 (R12895, EC 4.1.1.126). Catalysed by flavin prenyltransferase: LC508_26090.
- 1-Hydroxy-2-methyl-2-butenyl 4-diphosphate => Dimethylallyl diphosphate. Dimethylallyl diphosphate + 2 Oxidized ferredoxin + H2O <=> 1-Hydroxy-2-methyl-2-butenyl 4-diphosphate + 2 Reduced ferredoxin + 2 H+ (R08210, EC 1.17.7.4). Catalysed by 4-hydroxy-3-methylbut-2-en-1-yl diphosphate reductase: ispH.
- trans,trans-Farnesyl diphosphate => di-trans,poly-cis-Undecaprenyl diphosphate. trans,trans-Farnesyl diphosphate + 8 Isopentenyl diphosphate <=> di-trans,poly-cis-Undecaprenyl diphosphate + 8 Diphosphate (R06447, EC 2.5.1.31). Catalysed by undecaprenyl diphosphate synthase: LC508_01710.

## Compounds on the reference map, across all species
Pyruvate; Acetyl-CoA; D-Glyceraldehyde 3-phosphate; Isopentenyl diphosphate; Dimethylallyl diphosphate; Acetoacetyl-CoA; Geranyl diphosphate; Geranylgeranyl diphosphate; (S)-3-Hydroxy-3-methylglutaryl-CoA; (R)-Mevalonate; trans,trans-Farnesyl diphosphate; (R)-5-Phosphomevalonate; (2E,6E)-Farnesol; (R)-5-Diphosphomevalonate; all-trans-Hexaprenyl diphosphate; cis-1,4-Polyisoprene; 2-trans,6-trans-Farnesal; all-trans-Nonaprenyl diphosphate; all-trans-Octaprenyl diphosphate; all-trans-Heptaprenyl diphosphate; Protein C-terminal S-farnesyl-L-cysteine; di-trans,poly-cis-Undecaprenyl diphosphate; Protein C-terminal S-farnesyl-L-cysteine methyl ester; Phytyl diphosphate; ditrans,polycis-Polyprenyl diphosphate; Polyprenol; 2-C-Methyl-D-erythritol 4-phosphate; 4-(Cytidine 5'-diphospho)-2-C-methyl-D-erythritol; 2-Phospho-4-(cytidine 5'-diphospho)-2-C-methyl-D-erythritol; 1-Deoxy-D-xylulose 5-phosphate; 2-C-Methyl-D-erythritol 2,4-cyclodiphosphate; 1-Hydroxy-2-methyl-2-butenyl 4-diphosphate; Isoprene; 2-cis,6-trans-Farnesyl diphosphate; all-trans-Decaprenyl diphosphate; trans,octacis-Decaprenyl diphosphate; Farnesylcysteine; 2-cis,6-cis-Farnesyl diphosphate; tritrans,heptacis-Undecaprenyl diphosphate; trans,polycis-Polyprenyl diphosphate; S-Farnesyl protein; trans,trans-Farnesyl phosphate; Isopentenyl phosphate; (R)-Mevalonate 3-phosphate; (R)-Mevalonate 3,5-bisphosphate; trans-Anhydromevalonate 5-phosphate

## Modules complete in this genome
- C10-C20 isoprenoid biosynthesis, bacteria (M00364)
- C5 isoprenoid biosynthesis, non-mevalonate pathway (M00096)

## Related pathways
- Glycolysis / Gluconeogenesis; Cysteine and methionine metabolism
